Organism: Granulicella sibirica. Proteins placed by automatic annotation (unreviewed entries).

Sub-pathway: chorismate from D-erythrose 4-phosphate and phosphoenolpyruvate
Step 1 of 7: 3-deoxy-7-phosphoheptulonate synthase (EC 2.5.1.54). Genes: GRAN_4794 (A0A4Q0ST88)
  D-erythrose 4-phosphate + phosphoenolpyruvate + H2O = 7-phospho-2-dehydro-3-deoxy-D-arabino-heptonate + phosphate [RHEA:14717]
Step 2 of 7: 3-dehydroquinate synthase (EC 4.2.3.4). Genes: aroB (GRAN_3061, A0A4V1L5L7)
  7-phospho-2-dehydro-3-deoxy-D-arabino-heptonate = 3-dehydroquinate + phosphate [RHEA:21968]
Step 3 of 7: 3-dehydroquinate dehydratase (EC 4.2.1.10); shikimate dehydrogenase (NADP(+)) (EC 1.1.1.25). Genes: aroE (GRAN_3065, A0A4Q0T2H6)
  3-dehydroquinate = 3-dehydroshikimate + H2O [RHEA:21096]
  shikimate + NADP(+) = 3-dehydroshikimate + NADPH + H(+) [RHEA:17737]
Step 5 of 7: shikimate kinase (EC 2.7.1.71). Genes: aroK (GRAN_0336, A0A4Q0T5X8)
  shikimate + ATP = 3-phosphoshikimate + ADP + H(+) [RHEA:13121]
Step 6 of 7: 3-phosphoshikimate 1-carboxyvinyltransferase (EC 2.5.1.19). Genes: aroA (GRAN_0194, A0A4V1L5T5)
  3-phosphoshikimate + phosphoenolpyruvate = 5-O-(1-carboxyvinyl)-3-phosphoshikimate + phosphate [RHEA:21256]
Step 7 of 7: chorismate synthase (EC 4.2.3.5). Genes: aroC (GRAN_3005, A0A4Q0T2C8)
  5-O-(1-carboxyvinyl)-3-phosphoshikimate = chorismate + phosphate [RHEA:21020]

Pathway: chorismate biosynthesis (metabolic intermediate biosynthesis) in Granulicella sibirica.
